Organism: Fictibacillus macauensis ZFHKF-1. Proteins placed by automatic annotation (unreviewed entries).

Sub-pathway: 5-aminolevulinate from L-glutamyl-tRNA(Glu)
Step 1 of 2: glutamyl-tRNA reductase (EC 1.2.1.70). Genes: hemA (A374_11470, I8UEM6)
  (S)-4-amino-5-oxopentanoate + tRNA(Glu) + NADP(+) = L-glutamyl-tRNA(Glu) + NADPH + H(+) [RHEA:12344]
Step 2 of 2: glutamate-1-semialdehyde 2,1-aminomutase (EC 5.4.3.8). Genes: hemL (A374_13230, I8IYV0), hemL (A374_11445, I8UEM0)
  (S)-4-amino-5-oxopentanoate = 5-aminolevulinate [RHEA:14265]

Sub-pathway: coproporphyrinogen-III from 5-aminolevulinate
Step 1 of 4: porphobilinogen synthase (EC 4.2.1.24). Genes: A374_11450 (I8J0S2)
  2 5-aminolevulinate = porphobilinogen + 2 H2O + H(+) [RHEA:24064]
Step 3 of 4: uroporphyrinogen-III synthase (EC 4.2.1.75). Genes: A374_11455 (I8AHZ4)
  hydroxymethylbilane = uroporphyrinogen III + H2O [RHEA:18965]
Step 4 of 4: uroporphyrinogen decarboxylase (EC 4.1.1.37). Genes: hemE (A374_08379, I8AJ70)
  uroporphyrinogen III + 4 H(+) = coproporphyrinogen III + 4 CO2 [RHEA:19865]

Pathway: protoporphyrin-IX biosynthesis (porphyrin-containing compound metabolism) in Fictibacillus macauensis ZFHKF-1.
